Glyoxylate and dicarboxylate metabolism - Nocardioides mesophilus
KEGG pathway nmes00630
Organism: Nocardioides mesophilus (Prokaryotes > Bacteria > Actinomycetota > Nocardioides)
Derived from the reference map by orthology, which does not show that the pathway is active here.
Class: Metabolism > Carbohydrate metabolism

Glyoxylate cycle (module M00012, partly present):
1) Acetyl-CoA + Oxaloacetate <=> Citrate. Citrate + CoA <=> Acetyl-CoA + H2O + Oxaloacetate (R00351, EC 2.3.3.1). Catalysed by citrate synthase: H9L09_12595.
2) Citrate <=> cis-Aconitate. Citrate <=> cis-Aconitate + H2O (R01325, EC 4.2.1.3). Catalysed by aconitate hydratase A / 2-methylisocitrate dehydratase: H9L09_00065.
3) cis-Aconitate <=> Isocitrate. Isocitrate <=> cis-Aconitate + H2O (R01900, EC 4.2.1.3). Catalysed by aconitate hydratase A / 2-methylisocitrate dehydratase: H9L09_00065.
4) Isocitrate => Glyoxylate. Reaction R00479. No gene is listed for this step.
5) Acetyl-CoA + Glyoxylate <=> (S)-Malate. (S)-Malate + CoA <=> Acetyl-CoA + H2O + Glyoxylate (R00472, EC 2.3.3.9). Catalysed by malate synthase: H9L09_05915.
6) (S)-Malate <=> Oxaloacetate. (S)-Malate + NAD+ <=> Oxaloacetate + NADH + H+ (R00342, EC 1.1.1.37). Catalysed by malate dehydrogenase: H9L09_04770.

Propanoyl-CoA metabolism, propanoyl-CoA => succinyl-CoA (module M00741, partly present):
1) Propanoyl-CoA => (S)-Methylmalonyl-CoA. ATP + Propanoyl-CoA + HCO3- <=> ADP + Orthophosphate + (S)-Methylmalonyl-CoA (R01859, EC 6.4.1.3). Catalysed by acetyl-CoA/propionyl-CoA/long-chain acyl-CoA carboxylase, biotin carboxylase, biotin carboxyl carrier protein: H9L09_04465, H9L09_09450; acetyl-CoA/propionyl-CoA carboxylase carboxyl transferase subunit: H9L09_02010; propionyl-CoA/long-chain acyl-CoA carboxylase carboxyl transferase subunit: H9L09_04390; acyl-CoA carboxylase epsilon subunit: H9L09_04395.
2) (S)-Methylmalonyl-CoA => (R)-Methylmalonyl-CoA. (R)-Methylmalonyl-CoA <=> (S)-Methylmalonyl-CoA (R02765, EC 5.1.99.1). Catalysed by methylmalonyl-CoA/ethylmalonyl-CoA epimerase: mce (H9L09_15945).
3) (R)-Methylmalonyl-CoA <=> Succinyl-CoA (R00833, EC 5.4.99.2). Catalysed by methylmalonyl-CoA mutase, N-terminal domain: H9L09_04655.

Further reactions:
Acetyl-CoA => Acetoacetyl-CoA. 2 Acetyl-CoA <=> CoA + Acetoacetyl-CoA (R00238, EC 2.3.1.9). Catalysed by acetyl-CoA C-acetyltransferase: H9L09_02890, H9L09_08515, H9L09_15950, H9L09_20585, H9L09_21080, H9L09_21370.
Crotonoyl-CoA => (2S)-Ethylmalonyl-CoA. (2S)-Ethylmalonyl-CoA + NADP+ <=> Crotonoyl-CoA + CO2 + NADPH + H+ (R09291, EC 1.3.1.85). Catalysed by crotonyl-CoA carboxylase/reductase: ccrA (H9L09_18030).
(2S)-Ethylmalonyl-CoA <=> (2R)-Ethylmalonyl-CoA (R09979, EC 5.1.99.1). Catalysed by methylmalonyl-CoA/ethylmalonyl-CoA epimerase: mce.
(2R)-Ethylmalonyl-CoA <=> (2S)-Methylsuccinyl-CoA (R09292, EC 5.4.99.63). Catalysed by ethylmalonyl-CoA mutase: H9L09_15850.
Glycolate + Oxygen <=> Glyoxylate + Hydrogen peroxide (R00475, EC 1.1.3.15). Catalysed by glycolate dehydrogenase FAD-linked subunit: H9L09_05910, H9L09_05920; glycolate dehydrogenase FAD-binding subunit: H9L09_05905; glycolate dehydrogenase iron-sulfur subunit: glcF (H9L09_05900).
Hydrogen peroxide => Oxygen. 2 Hydrogen peroxide <=> Oxygen + 2 H2O (R00009, EC 1.11.1.6). Catalysed by catalase: H9L09_03645, H9L09_20925.
Glycine => L-Serine. 5,10-Methylenetetrahydrofolate + Glycine + H2O <=> Tetrahydrofolate + L-Serine (R00945, EC 2.1.2.1). Catalysed by glycine hydroxymethyltransferase: H9L09_18630.
Glycine => Ammonia. Glycine + Tetrahydrofolate + NAD+ <=> 5,10-Methylenetetrahydrofolate + Ammonia + CO2 + NADH + H+ (R01221, EC 1.4.1.27). Catalysed by glycine cleavage system P protein (glycine dehydrogenase): gcvP (H9L09_20030); dihydrolipoyl dehydrogenase: lpdA (H9L09_01575), lpdA (H9L09_18595); glycine cleavage system T protein (aminomethyltransferase): gcvT (H9L09_01560); glycine cleavage system H protein: gcvH (H9L09_20005).
L-threo-3-Methylaspartate => Mesaconate. L-threo-3-Methylaspartate <=> Mesaconate + Ammonia (R03696, EC 4.3.1.2). Catalysed by methylaspartate ammonia-lyase: H9L09_01760.
Formate <=> CO2. Formate + NAD+ <=> H+ + CO2 + NADH (R00519, EC 1.17.1.9). Catalysed by formate dehydrogenase major subunit: H9L09_18290, H9L09_18295; formate dehydrogenase iron-sulfur subunit: H9L09_18300.
2-Oxoglutarate + Glyoxylate => 2-Hydroxy-3-oxoadipate. 2-Hydroxy-3-oxoadipate + CO2 <=> 2-Oxoglutarate + Glyoxylate (R00474, EC 2.2.1.5). Catalysed by multifunctional 2-oxoglutarate metabolism enzyme: H9L09_15670.
Glycolate => Glyoxylate. Glycolate + Acceptor <=> Glyoxylate + Reduced acceptor (R00476, EC 1.1.99.14). Catalysed by glycolate dehydrogenase FAD-linked subunit: H9L09_05910, H9L09_05920; glycolate dehydrogenase FAD-binding subunit: H9L09_05905; glycolate dehydrogenase iron-sulfur subunit: glcF.
L-Glutamate => L-Glutamine. ATP + L-Glutamate + Ammonia <=> ADP + Orthophosphate + L-Glutamine (R00253, EC 6.3.1.2). Catalysed by glutamine synthetase: glnA (H9L09_01645), H9L09_01870, H9L09_07980.
D-Glycerate => 2-Phospho-D-glycerate. D-Glycerate + ATP <=> 2-Phospho-D-glycerate + ADP (R08572, EC 2.7.1.165). Catalysed by glycerate 2-kinase: H9L09_01500, H9L09_17515.
Acetate => Acetyl-CoA. ATP + Acetate + CoA <=> AMP + Diphosphate + Acetyl-CoA (R00235, EC 6.2.1.1). Catalysed by acetyl-CoA synthetase: acsA (H9L09_03300), acs (H9L09_10345).
4-Hydroxy-2-oxoglutarate <=> Pyruvate + Glyoxylate (R00470, EC 4.1.3.42). Catalysed by 2-dehydro-3-deoxyphosphogluconate aldolase / (4S)-4-hydroxy-2-oxoglutarate aldolase: eda (H9L09_09955).

Modules complete in this genome:
Glycine cleavage system (M00621)
